A KEGG organism pathway
Organism: Capra hircus (goat) (Eukaryotes > Animals > Mammals > Artiodactyla)
The steps and any description are KEGG's general ones. This genome's genes are matched to them by orthology.

Interactions and regulation (reference wiring, genes placed by orthology)
- LAMA1/LAMA2 binds DAG1.
- DAG1 binds DAG1.
- SSPN binds the complex of SGCD + SGCG/SGCZ + SGCB + SGCA/SGCE.
- The complex of SGCD + SGCG/SGCZ + SGCB + SGCA/SGCE binds DAG1.
- DMD binds DAG1.
- CAV3 binds NOS1.
- NOS1 binds the complex of SNTA1/SNTB1/SNTB2 + DTNA + DMD.
- Calcium cation activates RYR2.
- CDH2 binds CDH2.
- CTNNB1 activates TCF7 group (TCF7, TCF7L1, TCF7L2, LEF1).
- JUP activates TCF7 group.
- 102184211 [DSC2] has lost its interaction with 102184211 [DSC2].
- DSG2 has lost its interaction with DSG2.
- 102184211 [DSC2] has lost its interaction with DSG2.
- GJA1 binds GJA1.
- DSG2 has lost its interaction with 102184211 [DSC2].

Genes
- CTNNB1 (102191742): catenin beta-1 [K02105]
- TCF7 (102173736): transcription factor 7 isoform X1 [K02620]
- TCF7L1 (102187776): transcription factor 7-like 1 [K04490]
- TCF7L2 (102180102): transcription factor 7-like 2 isoform X1 [K04491]
- LEF1 (100860901): lymphoid enhancer-binding factor 1 [K04492]
- CACNA1C (100861292): voltage-dependent L-type calcium channel subunit alpha-1C isoform X1 [K04850]
- CACNA1D (102174706): voltage-dependent L-type calcium channel subunit alpha-1D [K04851]
- CACNA1F (102189746): voltage-dependent L-type calcium channel subunit alpha-1F isoform X1 [K04853]
- CACNA1S (102176151): voltage-dependent L-type calcium channel subunit alpha-1S [K04857]
- CACNA2D1 (102183035): voltage-dependent calcium channel alpha-2/delta-1 [K04858]
- CACNA2D2 (102175908): voltage-dependent calcium channel alpha-2/delta-2 [K04859]
- CACNA2D3 (102172849): voltage-dependent calcium channel alpha-2/delta-3 [K04860]
- CACNA2D4 (102176592): voltage-dependent calcium channel alpha-2/delta-4 [K04861]
- CACNB1 (102178206): voltage-dependent calcium channel beta-1 [K04862]
- CACNB2 (102182803): voltage-dependent calcium channel beta-2 [K04863]
- CACNB3 (102182201): voltage-dependent calcium channel beta-3 [K04864]
- CACNB4 (102179332): voltage-dependent calcium channel beta-4 [K04865]
- CACNG1 (106503290): voltage-dependent calcium channel gamma-1 [K04866]
- CACNG2 (102174727): voltage-dependent calcium channel gamma-2 [K04867]
- CACNG3 (102172403): voltage-dependent calcium channel gamma-3 [K04868]
- 106503294: voltage-dependent calcium channel gamma-4 [K04869]
- CACNG4 (108638201): voltage-dependent calcium channel gamma-4 [K04869]
- CACNG5 (102181161): voltage-dependent calcium channel gamma-5 [K04870]
- CACNG6 (102176552): voltage-dependent calcium channel gamma-6 [K04871]
- CACNG7 (102176258): voltage-dependent calcium channel gamma-7 [K04872]
- CACNG8 (108638090): voltage-dependent calcium channel gamma-8 [K04873]
- RYR2 (102180565): ryanodine receptor 2 [K04962]
- LAMA1 (102176003): laminin subunit alpha-1 isoform X1 [K05637]
- LAMA2 (102187050): laminin subunit alpha-2 isoform X1 [K05637]
- CTNNA3 (102178978): catenin alpha-3 isoform X1 [K05691]
- CTNNA1 (102189579): catenin alpha-1 [K05691]
- CTNNA2 (102189765): catenin alpha-2 isoform X2 [K05691]
- ACTG1 (100860883): actin, cytoplasmic 2 [K05692]
- ACTB (102179831): actin, cytoplasmic 1 [K05692]
- ITGB1 (102178060): integrin beta-1 precursor [K05719]
- SLC8A2 (102171644): sodium/calcium exchanger 2 [K05849]
- SLC8A3 (102177443): sodium/calcium exchanger 3 isoform X1 [K05849]
- SLC8A1 (102181964): sodium/calcium exchanger 1 isoform X1 [K05849]
- ATP2A2 (102174960): sarcoplasmic/endoplasmic reticulum calcium ATPase 2 [K05853; EC 7.2.2.10]
- ATP2A3 (102180626): sarcoplasmic/endoplasmic reticulum calcium ATPase 3 isoform X1 [K05853; EC 7.2.2.10]
- ATP2A1 (102187450): sarcoplasmic/endoplasmic reticulum calcium ATPase 1 isoform X1 [K05853; EC 7.2.2.10]
- DAG1 (102178403): dystroglycan 1 [K06265]
- ITGA2B (102183451): integrin alpha-IIb isoform X1 [K06476]
- ITGA1 (102172761): integrin alpha-1 [K06480]
- ITGA2 (102172198): integrin alpha-2 [K06481]
- ITGA3 (102185499): integrin alpha-3 [K06482]
- ITGA4 (102183190): integrin alpha-4 [K06483]
- ITGA5 (102176587): integrin alpha-5 [K06484]
- ITGA6 (102186530): integrin alpha-6 isoform X1 [K06485]
- ITGAV (102187813): integrin alpha-V precursor [K06487]
- ITGB3 (102169417): integrin beta-3 [K06493]
- ITGB4 (102191175): integrin beta-4 isoform X1 [K06525]
- ITGA7 (102169839): integrin alpha-7 isoform X1 [K06583]
- ITGA8 (102181695): integrin alpha-8 isoform X1 [K06584]
- ITGA9 (102174073): integrin alpha-9 [K06585]
- ITGA10 (102185415): integrin alpha-10 isoform X1 [K06586]
- ITGA11 (102171074): integrin alpha-11 isoform X1 [K06587]
- ITGB5 (102173608): integrin beta-5 [K06588]
- ITGB6 (102188539): integrin beta-6 precursor [K06589]
- ITGB7 (102180190): integrin beta-7 isoform X1 [K06590]
- ITGB8 (102191301): integrin beta-8 isoform X2 [K06591]
- CDH2 (102188004): cadherin-2 [K06736]
- GJA1 (102191242): gap junction alpha-1 protein [K07372]
- DSG2 (102187443): desmoglein 2 [K07597]
- 102184211: desmocollin 2 [K07601]
- DES (102180712): desmin [K07610]
- JUP (102180076): junction plakoglobin [K10056]
- DMD (102168618): dystrophin [K10366]
- DSP (102175346): desmoplakin isoform X1 [K10381]
- 102181879: desmoplakin [K10381]
- SGCD (102174655): delta-sarcoglycan [K12563]
- SGCG (102169305): gamma-sarcoglycan [K12564]
- SGCA (102184468): alpha-sarcoglycan [K12565]
- SGCB (102169269): beta-sarcoglycan [K12566]
- EMD (102176320): emerin [K12569]
- LMNA (102175347): lamin [K12641]
- PKP2 (102180831): plakophilin 2 [K12642]
- CAV3 (102189719): caveolin-3 [K12959]
- NOS1 (102185490): nitric oxide synthase, brain [K13240; EC 1.14.13.39]
- ACTN2 (102172326): alpha-actinin-2 [K21073]
- ACTN3 (102179075): alpha-actinin-3 isoform X2 [K21073]
- SSPN (102171222): sarcospan [K22194]
- SNTA1 (102172170): alpha-syntrophin [K24063]
- SNTB1 (102178375): beta-syntrophin [K24064]
- SNTB2 (102182339): beta-syntrophin [K24064]
- DTNA (102177114): dystrobrevin alpha [K26998]
- SGCE (102187186): epsilon-sarcoglycan [K27061]
- SGCZ (102172034): zeta-sarcoglycan [K27062]

Name of this pathway: Arrhythmogenic right ventricular cardiomyopathy - Capra hircus (goat)
KEGG pathway chx05412
Class: Human Diseases > Cardiovascular disease

Arrhythmogenic right ventricular cardiomyopathy (ARVC) is an inherited heart muscle disease that may result in arrhythmia, heart failure, and sudden death. The hallmark pathological findings are progressive myocyte loss and fibrofatty replacement, with a predilection for the right ventricle. A number of genetic studies have identified mutations in various components of the cardiac desmosome that have important roles in the pathogenesis of ARVC. Disruption of desmosomal function by defective proteins might lead to death of myocytes under mechanical stress. The myocardial injury may be accompanied by inflammation. Since regeneration of cardiac myocytes is limited, repair by fibrofatty replacement occurs. Several studies have implicated that desmosome dysfunction results in the delocalization and nuclear translocation of plakoglobin. As a result, competition between plakoglobin and beta-catenin will lead to the inhibition of Wnt/beta-catenin signaling, resulting in a shift from a myocyte fate towards an adipocyte fate of cells. The ryanodine receptor plays a crucial part in electromechanical coupling by control of release of calcium from the sarcoplasmic reticulum into the cytosol. Therefore, defects in this receptor could result in an imbalance of calcium homeostasis that might trigger cell death.
